Bacterial secretion system - Niabella insulamsoli
KEGG pathway nij03070
Organism: Niabella insulamsoli (Prokaryotes > Bacteria > Bacteroidota > Niabella)
Projected from a reference pathway through KEGG orthologs, so not all of it need apply to this organism.
Only part of this genome's gene assignments is listed here.
Class: Environmental Information Processing > Membrane transport

## Genes
secE (ABDK00_012290): preprotein translocase subunit SecE [K03073]
secG (ABDK00_006930): preprotein translocase subunit SecG [K03075]
secY (ABDK00_005100): preprotein translocase subunit SecY [K03076]
ffh (ABDK00_016150): signal recognition particle subunit SRP54 [K03106; EC 3.6.5.4]
ftsY (ABDK00_011070): fused signal recognition particle receptor [K03110]
tatC (ABDK00_018385): sec-independent protein translocase protein TatC [K03118]
yajC (ABDK00_007175): preprotein translocase subunit YajC [K03210]
yidC (ABDK00_012405): YidC/Oxa1 family membrane protein insertase [K03217]
secDF (ABDK00_010560): SecD/SecF fusion protein [K12257]
